A KEGG organism pathway
Organism: Streptomyces sirii (Prokaryotes > Bacteria > Actinomycetota > Streptomyces)
Derived from the reference map by orthology, which does not show that the pathway is active here.
Only part of this genome's gene assignments is listed here.

[Reaction sequence 1 (genes listed for only part of it)]
Step 1: L-Glutamate => 4-Aminobutanoate. L-Glutamate <=> 4-Aminobutanoate + CO2 (R00261, EC 4.1.1.15). Catalysed by glutamate decarboxylase: WAB15_00740.
Step 2: 4-Aminobutanoate <=> Succinate semialdehyde. 4-Aminobutanoate + 2-Oxoglutarate <=> Succinate semialdehyde + L-Glutamate (R01648, EC 2.6.1.19). Catalysed by 4-aminobutyrate aminotransferase / (S)-3-amino-2-methylpropionate transaminase / 5-aminovalerate transaminase: gabT (WAB15_29415).
Step 3: Succinate semialdehyde => Succinate. Reaction R00713 or R00714.

[Further reactions]
* Acetoacetate => Acetone. Acetoacetate <=> Acetone + CO2 (R01366, EC 4.1.1.4). Catalysed by acetoacetate decarboxylase: WAB15_34175.
* Succinate <=> Fumarate. Quinone + Succinate <=> Hydroquinone + Fumarate (R02164, EC 1.3.5.1). Catalysed by succinate dehydrogenase flavoprotein subunit: sdhA (WAB15_25720); succinate dehydrogenase iron-sulfur subunit: WAB15_26685.
* Pyruvate => (S)-2-Acetolactate. (S)-2-Acetolactate + CO2 <=> 2 Pyruvate (R00226, EC 2.2.1.6). Catalysed by acetolactate synthase I/II/III large subunit: WAB15_20350; acetolactate synthase I/III small subunit: ilvN (WAB15_28705).
* Crotonoyl-CoA => Butanoyl-CoA. Butanoyl-CoA + NADP+ <=> Crotonoyl-CoA + NADPH + H+ (R09738, EC 1.3.1.86). Catalysed by crotonyl-CoA reductase: ccrA (WAB15_32925).
* Maleic acid <=> Fumarate (R01087, EC 5.2.1.1). Catalysed by maleate isomerase: WAB15_04855.

Name of this pathway: Butanoate metabolism - Streptomyces sirii
KEGG pathway ssir00650
Class: Metabolism > Carbohydrate metabolism
